# Cobalamin transport and metabolism - Thermus aquaticus
KEGG pathway taq04980
Organism: Thermus aquaticus (Prokaryotes > Bacteria > Deinococcota > Thermus)
Genes are placed on KEGG's reference pathway by orthology. The organism may not use every step.
Class: Organismal Systems > Digestive system

[Interactions and regulation (reference wiring, genes placed by orthology)]
- TO73_2362 [MMAB] activates Cob(II)alamin by binding.
- Cobamide coenzyme binds TO73_1979 [MMAA].

[Genes]
- TO73_2362: ATP:Cob(I)alamin adenosyltransferase [K00798; EC 2.5.1.17]
- TO73_1979: putative periplasmic protein kinase ArgK and related GTPases of G3E family [K07588; EC 3.6.5.-]
- TO73_1134: 5-methyltetrahydrofolate--homocysteine methyltransferase [K00548; EC 2.1.1.13]
